# Valine, leucine and isoleucine degradation - Xanthomonas sp. SS
KEGG pathway xas00280
Organism: Xanthomonas sp. SS (Prokaryotes > Bacteria > other Gammaproteobacteria > Xanthomonas)
The steps and any description are KEGG's general ones. This genome's genes are matched to them by orthology.
Class: Metabolism > Amino acid metabolism

Leucine degradation, leucine => acetoacetate + acetyl-CoA (module M00036, complete in this genome)
Step 1: L-Leucine <=> 4-Methyl-2-oxopentanoate. L-Leucine + 2-Oxoglutarate <=> 4-Methyl-2-oxopentanoate + L-Glutamate (R01090, EC 2.6.1.42). Catalysed by branched-chain amino acid aminotransferase: HEP74_03241.
Step 2: 4-Methyl-2-oxopentanoate + Enzyme N6-(lipoyl)lysine => [Dihydrolipoyllysine-residue (2-methylpropanoyl)transferase] S-(3-methylbutanoyl)dihydrolipoyllysine. 4-Methyl-2-oxopentanoate + Thiamin diphosphate <=> 3-Methyl-1-hydroxybutyl-ThPP + CO2 (R07601, EC 1.2.4.4). Catalysed by 2-oxoisovalerate dehydrogenase E1 component subunit alpha: HEP74_03863; 2-oxoisovalerate dehydrogenase E1 component subunit beta: HEP74_03864. Then: 3-Methyl-1-hydroxybutyl-ThPP + Enzyme N6-(lipoyl)lysine <=> [Dihydrolipoyllysine-residue (2-methylpropanoyl)transferase] S-(3-methylbutanoyl)dihydrolipoyllysine + Thiamin diphosphate (R07602, EC 1.2.4.4). Catalysed by 2-oxoisovalerate dehydrogenase E1 component subunit alpha: HEP74_03863; 2-oxoisovalerate dehydrogenase E1 component subunit beta: HEP74_03864.
Step 3: [Dihydrolipoyllysine-residue (2-methylpropanoyl)transferase] S-(3-methylbutanoyl)dihydrolipoyllysine => 3-Methylbutanoyl-CoA + Enzyme N6-(dihydrolipoyl)lysine. 3-Methylbutanoyl-CoA + Enzyme N6-(dihydrolipoyl)lysine <=> CoA + [Dihydrolipoyllysine-residue (2-methylpropanoyl)transferase] S-(3-methylbutanoyl)dihydrolipoyllysine (R04097, EC 2.3.1.168). Catalysed by 2-oxoisovalerate dehydrogenase E2 component (dihydrolipoyl transacylase): HEP74_03866.
Step 4: Enzyme N6-(dihydrolipoyl)lysine => Enzyme N6-(lipoyl)lysine. Enzyme N6-(dihydrolipoyl)lysine + NAD+ <=> Enzyme N6-(lipoyl)lysine + NADH + H+ (R07618, EC 1.8.1.4). Catalysed by dihydrolipoyl dehydrogenase: HEP74_01832, lpdA (HEP74_03614).
Step 5: From the product of step 3: 3-Methylbutanoyl-CoA => 3-Methylcrotonyl-CoA. 3-Methylbutanoyl-CoA + FAD <=> 3-Methylcrotonyl-CoA + FADH2 (R04095, EC 1.3.8.4). Catalysed by isovaleryl-CoA dehydrogenase: HEP74_04055.
Step 6: 3-Methylcrotonyl-CoA => 3-Methylglutaconyl-CoA. ATP + 3-Methylcrotonyl-CoA + HCO3- <=> ADP + Orthophosphate + 3-Methylglutaconyl-CoA (R04138, EC 6.4.1.4). Catalysed by 3-methylcrotonyl-CoA carboxylase alpha subunit: HEP74_04057; 3-methylcrotonyl-CoA carboxylase beta subunit: HEP74_04056.
Step 7: 3-Methylglutaconyl-CoA <=> (S)-3-Hydroxy-3-methylglutaryl-CoA. (S)-3-Hydroxy-3-methylglutaryl-CoA <=> 3-Methylglutaconyl-CoA + H2O (R02085, EC 4.2.1.18). Catalysed by methylglutaconyl-CoA hydratase: HEP74_02247.
Step 8: (S)-3-Hydroxy-3-methylglutaryl-CoA => Acetoacetate. (S)-3-Hydroxy-3-methylglutaryl-CoA <=> Acetyl-CoA + Acetoacetate (R01360, EC 4.1.3.4). Catalysed by hydroxymethylglutaryl-CoA lyase: HEP74_02249.

Further reactions
L-Leucine <=> 4-Methyl-2-oxopentanoate. L-Leucine + H2O + NAD+ <=> 4-Methyl-2-oxopentanoate + Ammonia + NADH + H+ (R01088, EC 1.4.1.9). Catalysed by leucine dehydrogenase: HEP74_02786.
3-Methyl-2-oxobutanoic acid + Thiamin diphosphate => 2-Methyl-1-hydroxypropyl-ThPP. 3-Methyl-2-oxobutanoic acid + Thiamin diphosphate <=> 2-Methyl-1-hydroxypropyl-ThPP + CO2 (R07599, EC 1.2.4.4). Catalysed by 2-oxoisovalerate dehydrogenase E1 component subunit alpha: HEP74_03863; 2-oxoisovalerate dehydrogenase E1 component subunit beta: HEP74_03864.
2-Methyl-1-hydroxypropyl-ThPP + Enzyme N6-(lipoyl)lysine <=> [Dihydrolipoyllysine-residue (2-methylpropanoyl)transferase] S-(2-methylpropanoyl)dihydrolipoyllysine + Thiamin diphosphate (R07600, EC 1.2.4.4). Catalysed by 2-oxoisovalerate dehydrogenase E1 component subunit alpha: HEP74_03863; 2-oxoisovalerate dehydrogenase E1 component subunit beta: HEP74_03864.
(S)-3-Methyl-2-oxopentanoic acid + Thiamin diphosphate => 2-Methyl-1-hydroxybutyl-ThPP. (S)-3-Methyl-2-oxopentanoic acid + Thiamin diphosphate <=> 2-Methyl-1-hydroxybutyl-ThPP + CO2 (R07603, EC 1.2.4.4). Catalysed by 2-oxoisovalerate dehydrogenase E1 component subunit alpha: HEP74_03863; 2-oxoisovalerate dehydrogenase E1 component subunit beta: HEP74_03864.
Enzyme N6-(lipoyl)lysine + 2-Methyl-1-hydroxybutyl-ThPP => [Dihydrolipoyllysine-residue (2-methylpropanoyl)transferase] S-(2-methylbutanoyl)dihydrolipoyllysine + Thiamin diphosphate. 2-Methyl-1-hydroxybutyl-ThPP + Enzyme N6-(lipoyl)lysine <=> [Dihydrolipoyllysine-residue (2-methylpropanoyl)transferase] S-(2-methylbutanoyl)dihydrolipoyllysine + Thiamin diphosphate (R07604, EC 1.2.4.4). Catalysed by 2-oxoisovalerate dehydrogenase E1 component subunit alpha: HEP74_03863; 2-oxoisovalerate dehydrogenase E1 component subunit beta: HEP74_03864.
[Dihydrolipoyllysine-residue (2-methylpropanoyl)transferase] S-(2-methylbutanoyl)dihydrolipoyllysine => (S)-2-Methylbutanoyl-CoA + Enzyme N6-(dihydrolipoyl)lysine. (S)-2-Methylbutanoyl-CoA + Enzyme N6-(dihydrolipoyl)lysine <=> CoA + [Dihydrolipoyllysine-residue (2-methylpropanoyl)transferase] S-(2-methylbutanoyl)dihydrolipoyllysine (R03174, EC 2.3.1.168). Catalysed by 2-oxoisovalerate dehydrogenase E2 component (dihydrolipoyl transacylase): HEP74_03866.
2-Methylbut-2-enoyl-CoA => (2S,3S)-3-Hydroxy-2-methylbutanoyl-CoA. (2S,3S)-3-Hydroxy-2-methylbutanoyl-CoA <=> 2-Methylbut-2-enoyl-CoA + H2O (R04204, EC 4.2.1.17). Catalysed by 3-hydroxyacyl-CoA dehydrogenase / enoyl-CoA hydratase / 3-hydroxybutyryl-CoA epimerase: HEP74_02819.
(2S,3S)-3-Hydroxy-2-methylbutanoyl-CoA <=> 2-Methylacetoacetyl-CoA. (2S,3S)-3-Hydroxy-2-methylbutanoyl-CoA + NAD+ <=> 2-Methylacetoacetyl-CoA + NADH + H+ (R04203, EC 1.1.1.35). Catalysed by 3-hydroxyacyl-CoA dehydrogenase / enoyl-CoA hydratase / 3-hydroxybutyryl-CoA epimerase: HEP74_02819.
2-Methylacetoacetyl-CoA => Propanoyl-CoA + Acetyl-CoA. Propanoyl-CoA + Acetyl-CoA <=> CoA + 2-Methylacetoacetyl-CoA (R00927, EC 2.3.1.16). Catalysed by acetyl-CoA acyltransferase: fadA (HEP74_01965).
Acetyl-CoA <=> Acetoacetyl-CoA. 2 Acetyl-CoA <=> CoA + Acetoacetyl-CoA (R00238, EC 2.3.1.16, 2.3.1.9). Catalysed by acetyl-CoA C-acetyltransferase: HEP74_00243, HEP74_02788; acetyl-CoA acyltransferase: fadA.
[Dihydrolipoyllysine-residue (2-methylpropanoyl)transferase] S-(2-methylpropanoyl)dihydrolipoyllysine => 2-Methylpropanoyl-CoA + Enzyme N6-(dihydrolipoyl)lysine. 2-Methylpropanoyl-CoA + Enzyme N6-(dihydrolipoyl)lysine <=> CoA + [Dihydrolipoyllysine-residue (2-methylpropanoyl)transferase] S-(2-methylpropanoyl)dihydrolipoyllysine (R02662, EC 2.3.1.168). Catalysed by 2-oxoisovalerate dehydrogenase E2 component (dihydrolipoyl transacylase): HEP74_03866.
2-Methylprop-2-enoyl-CoA => (S)-3-Hydroxyisobutyryl-CoA. 2-Methylprop-2-enoyl-CoA + H2O <=> (S)-3-Hydroxyisobutyryl-CoA (R04224, EC 4.2.1.17). Catalysed by 3-hydroxyacyl-CoA dehydrogenase / enoyl-CoA hydratase / 3-hydroxybutyryl-CoA epimerase: HEP74_02819.
3-Methylcrotonyl-CoA <=> 3-Hydroxyisovaleryl-CoA. 3-Hydroxyisovaleryl-CoA <=> 3-Methylcrotonyl-CoA + H2O (R04137, EC 4.2.1.17). Catalysed by 3-hydroxyacyl-CoA dehydrogenase / enoyl-CoA hydratase / 3-hydroxybutyryl-CoA epimerase: HEP74_02819.
L-Valine <=> 3-Methyl-2-oxobutanoic acid. L-Valine + 2-Oxoglutarate <=> 3-Methyl-2-oxobutanoic acid + L-Glutamate (R01214, EC 2.6.1.42). Catalysed by branched-chain amino acid aminotransferase: HEP74_03241.
L-Valine <=> 3-Methyl-2-oxobutanoic acid. L-Valine + H2O + NAD+ <=> 3-Methyl-2-oxobutanoic acid + Ammonia + NADH + H+ (R01434, EC 1.4.1.9). Catalysed by leucine dehydrogenase: HEP74_02786.
2-Methyl-3-oxopropanoate => Propanoyl-CoA. 2-Methyl-3-oxopropanoate + CoA + NAD+ <=> Propanoyl-CoA + CO2 + NADH + H+ (R00922, EC 1.2.1.27). Catalysed by malonate-semialdehyde dehydrogenase (acetylating) / methylmalonate-semialdehyde dehydrogenase: HEP74_01586.
L-Isoleucine <=> (S)-3-Methyl-2-oxopentanoic acid. L-Isoleucine + 2-Oxoglutarate <=> (S)-3-Methyl-2-oxopentanoic acid + L-Glutamate (R02199, EC 2.6.1.42). Catalysed by branched-chain amino acid aminotransferase: HEP74_03241.
L-3-Aminoisobutanoate <=> (S)-Methylmalonate semialdehyde. L-Alanine + (S)-Methylmalonate semialdehyde <=> Pyruvate + L-3-Aminoisobutanoate (R04187, EC 2.6.1.18). Catalysed by beta-alanine--pyruvate transaminase: HEP74_01588.
L-3-Aminoisobutanoate <=> (S)-Methylmalonate semialdehyde. L-3-Aminoisobutanoate + 2-Oxoglutarate <=> (S)-Methylmalonate semialdehyde + L-Glutamate (R04188, EC 2.6.1.22). Catalysed by 4-aminobutyrate aminotransferase / (S)-3-amino-2-methylpropionate transaminase / 5-aminovalerate transaminase: HEP74_02414.

Other genes on the map
HEP74_03521: CoA transferase subunit
HEP74_03520: CoA transferase subunit

Modules complete in this genome
Leucine degradation, leucine => acetoacetate + acetyl-CoA (M00036)
